O-Antigen nucleotide sugar biosynthesis - Clostridium cadaveris
KEGG pathway ccaa00541
Organism: Clostridium cadaveris (Prokaryotes > Bacteria > Clostridia > Clostridium)
Projected from a reference pathway through KEGG orthologs, so not all of it need apply to this organism.
Class: Metabolism > Glycan biosynthesis and metabolism

UDP-L-FucNAc biosynthesis, UDP-GlcNAc => UDP-L-FucNAc (module M00923, complete in this genome):
1) UDP-N-acetyl-alpha-D-glucosamine => UDP-2-acetamido-2,6-dideoxy-beta-L-arabino-hexos-4-ulose. UDP-N-acetyl-alpha-D-glucosamine <=> UDP-2-acetamido-2,6-dideoxy-beta-L-arabino-hexos-4-ulose + H2O (R09697, EC 4.2.1.115). Catalysed by UDP-N-acetylglucosamine 4,6-dehydratase: KQH81_02650.
2) UDP-2-acetamido-2,6-dideoxy-beta-L-arabino-hexos-4-ulose <=> UDP-2-acetamido-2,6-dideoxy-beta-L-lyxo-4-hexulose (R12553, EC 1.1.1.367). Catalysed by UDP-2-acetamido-2,6-beta-L-arabino-hexul-4-ose reductase: KQH81_02655.
3) UDP-2-acetamido-2,6-dideoxy-beta-L-lyxo-4-hexulose => UDP-2-acetamido-2,6-dideoxy-beta-L-talose. UDP-2-acetamido-2,6-dideoxy-beta-L-lyxo-4-hexulose + NADPH + H+ <=> UDP-2-acetamido-2,6-dideoxy-beta-L-talose + NADP+ (R12552, EC 1.1.1.367). Catalysed by UDP-2-acetamido-2,6-beta-L-arabino-hexul-4-ose reductase: KQH81_02655.
4) UDP-2-acetamido-2,6-dideoxy-beta-L-talose <=> UDP-N-acetyl-beta-L-fucosamine (R10676, EC 5.1.3.28). Catalysed by UDP-N-acetyl-L-fucosamine synthase: wecB (KQH81_02660).

Further reactions:
* UDP-2-acetamido-4-dehydro-2,6-dideoxyglucose => UDP-2-acetamido-4-amino-2,4,6-trideoxy-D-galactose. UDP-2-acetamido-4-dehydro-2,6-dideoxyglucose + L-Glutamate <=> UDP-2-acetamido-4-amino-2,4,6-trideoxy-D-galactose + 2-Oxoglutarate (R13442, EC 2.6.1.-). Catalysed by UDP-4-amino-4,6-dideoxy-N-acetyl-beta-L-altrosamine / UDP-2-acetamido-4-dehydro-2,6-dideoxyglucose transaminase: KQH81_02630.
* UDP-N-acetyl-alpha-D-glucosamine <=> UDP-N-acetyl-D-mannosamine (R00420, EC 5.1.3.14). Catalysed by UDP-N-acetylglucosamine 2-epimerase (non-hydrolysing): wecB (KQH81_13400).
* D-Mannose 1-phosphate <=> GDP-mannose. GTP + D-Mannose 1-phosphate <=> Diphosphate + GDP-mannose (R00885, EC 2.7.7.13). Catalysed by mannose-1-phosphate guanylyltransferase: KQH81_02820, KQH81_14615.
* D-Glucose 1-phosphate <=> UDP-glucose. UTP + D-Glucose 1-phosphate <=> Diphosphate + UDP-glucose (R00289, EC 2.7.7.9). Catalysed by UTP--glucose-1-phosphate uridylyltransferase: galU (KQH81_02745), galU (KQH81_08915).
* N-Acetyl-alpha-D-glucosamine 1-phosphate => UDP-N-acetyl-alpha-D-glucosamine. UTP + N-Acetyl-alpha-D-glucosamine 1-phosphate <=> Diphosphate + UDP-N-acetyl-alpha-D-glucosamine (R00416, EC 2.7.7.23). Catalysed by bifunctional UDP-N-acetylglucosamine pyrophosphorylase / glucosamine-1-phosphate N-acetyltransferase: glmU (KQH81_16040); UDP-N-acetylglucosamine pyrophosphorylase: KQH81_00110.

Modules complete in this genome:
* UDP-L-FucNAc biosynthesis, UDP-GlcNAc => UDP-L-FucNAc (M00923)
